Organism: Musa acuminata
Source: MapMan bin assignment (PLAZA 5.0)

Genes assigned to this bin (3):
- Ma06_g01500
- Ma06_g16520
- Ma05_g26230

MapMan bin: Protein homeostasis > ubiquitin-proteasome system > ubiquitin-fold protein deconjugation > ubiquitin deconjugation > OTU deubiquitinase activities > deubiquitinase (OTU3-4)
Identifier: 19.2.3.1.2.3
Parent bin: Protein homeostasis > ubiquitin-proteasome system > ubiquitin-fold protein deconjugation > ubiquitin deconjugation > OTU deubiquitinase activities
